Fatty acid degradation - Arthrobacter sp. PAMC25564
KEGG pathway artp00071
Organism: Arthrobacter sp. PAMC25564 (Prokaryotes > Bacteria > Actinomycetota > Arthrobacter)
Projected from a reference pathway through KEGG orthologs, so not all of it need apply to this organism.
Class: Metabolism > Lipid metabolism

beta-Oxidation (module M00087, partly present):
Step 1: Palmitoyl-CoA => trans-Hexadec-2-enoyl-CoA. Palmitoyl-CoA + FAD <=> trans-Hexadec-2-enoyl-CoA + FADH2 (R01279, EC 1.3.3.6, 1.3.8.7). Catalysed by acyl-CoA oxidase: E5206_12820; acyl-CoA dehydrogenase: E5206_12355.
Step 2: trans-Hexadec-2-enoyl-CoA <=> (S)-3-Hydroxyhexadecanoyl-CoA. (S)-3-Hydroxyhexadecanoyl-CoA <=> trans-Hexadec-2-enoyl-CoA + H2O (R04738, EC 4.2.1.17). Catalysed by enoyl-CoA hydratase: E5206_01255.
Step 3: (S)-3-Hydroxyhexadecanoyl-CoA <=> 3-Oxopalmitoyl-CoA. Reaction R04737. No gene is listed for this step.
Step 4: 3-Oxopalmitoyl-CoA <=> Tetradecanoyl-CoA + Acetyl-CoA. Tetradecanoyl-CoA + Acetyl-CoA <=> CoA + 3-Oxopalmitoyl-CoA (R03991, EC 2.3.1.16). Catalysed by acetyl-CoA acyltransferase: E5206_14375, E5206_14420, E5206_15205.
Step 5: Tetradecanoyl-CoA => trans-Tetradec-2-enoyl-CoA. Tetradecanoyl-CoA + FAD <=> trans-Tetradec-2-enoyl-CoA + FADH2 (R03990, EC 1.3.3.6, 1.3.8.7). Catalysed by acyl-CoA oxidase: E5206_12820; acyl-CoA dehydrogenase: E5206_12355.
Step 6: trans-Tetradec-2-enoyl-CoA <=> (S)-3-Hydroxytetradecanoyl-CoA. (S)-3-Hydroxytetradecanoyl-CoA <=> trans-Tetradec-2-enoyl-CoA + H2O (R04740, EC 4.2.1.17). Catalysed by enoyl-CoA hydratase: E5206_01255.
Step 7: (S)-3-Hydroxytetradecanoyl-CoA <=> 3-Oxotetradecanoyl-CoA. Reaction R04739. No gene is listed for this step.
Step 8: 3-Oxotetradecanoyl-CoA <=> Lauroyl-CoA + Acetyl-CoA. Lauroyl-CoA + Acetyl-CoA <=> CoA + 3-Oxotetradecanoyl-CoA (R03858, EC 2.3.1.16). Catalysed by acetyl-CoA acyltransferase: E5206_14375, E5206_14420, E5206_15205.
Step 9: Lauroyl-CoA => 2-trans-Dodecenoyl-CoA. Lauroyl-CoA + FAD <=> 2-trans-Dodecenoyl-CoA + FADH2 (R03857, EC 1.3.3.6, 1.3.8.7). Catalysed by acyl-CoA oxidase: E5206_12820; acyl-CoA dehydrogenase: E5206_12355.
Step 10: 2-trans-Dodecenoyl-CoA <=> (S)-3-Hydroxydodecanoyl-CoA. (S)-3-Hydroxydodecanoyl-CoA <=> 2-trans-Dodecenoyl-CoA + H2O (R04170, EC 4.2.1.17). Catalysed by enoyl-CoA hydratase: E5206_01255.
Step 11: (S)-3-Hydroxydodecanoyl-CoA <=> 3-Oxododecanoyl-CoA. Reaction R04741. No gene is listed for this step.
Step 12: 3-Oxododecanoyl-CoA <=> Decanoyl-CoA + Acetyl-CoA. Decanoyl-CoA + Acetyl-CoA <=> CoA + 3-Oxododecanoyl-CoA (R04742, EC 2.3.1.16). Catalysed by acetyl-CoA acyltransferase: E5206_14375, E5206_14420, E5206_15205.
Step 13: Decanoyl-CoA => trans-Dec-2-enoyl-CoA. Decanoyl-CoA + FAD <=> trans-Dec-2-enoyl-CoA + FADH2 (R04754, EC 1.3.3.6, 1.3.8.7). Catalysed by acyl-CoA oxidase: E5206_12820; acyl-CoA dehydrogenase: E5206_12355.
Step 14: trans-Dec-2-enoyl-CoA <=> (S)-Hydroxydecanoyl-CoA. (S)-Hydroxydecanoyl-CoA <=> trans-Dec-2-enoyl-CoA + H2O (R04744, EC 4.2.1.17). Catalysed by enoyl-CoA hydratase: E5206_01255.
Step 15: (S)-Hydroxydecanoyl-CoA <=> 3-Oxodecanoyl-CoA. Reaction R04743. No gene is listed for this step.
Step 16: 3-Oxodecanoyl-CoA <=> Octanoyl-CoA + Acetyl-CoA. Octanoyl-CoA + Acetyl-CoA <=> CoA + 3-Oxodecanoyl-CoA (R03778, EC 2.3.1.16). Catalysed by acetyl-CoA acyltransferase: E5206_14375, E5206_14420, E5206_15205.
Step 17: Octanoyl-CoA => trans-Oct-2-enoyl-CoA. Octanoyl-CoA + FAD <=> trans-Oct-2-enoyl-CoA + FADH2 (R03777, EC 1.3.3.6, 1.3.8.7). Catalysed by acyl-CoA oxidase: E5206_12820; acyl-CoA dehydrogenase: E5206_12355.
Step 18: trans-Oct-2-enoyl-CoA <=> (S)-3-Hydroxyoctanoyl-CoA. (S)-3-Hydroxyoctanoyl-CoA <=> trans-Oct-2-enoyl-CoA + H2O (R04746, EC 4.2.1.17). Catalysed by enoyl-CoA hydratase: E5206_01255.
Step 19: (S)-3-Hydroxyoctanoyl-CoA <=> 3-Oxooctanoyl-CoA. Reaction R04745. No gene is listed for this step.
Step 20: 3-Oxooctanoyl-CoA <=> Hexanoyl-CoA + Acetyl-CoA. Hexanoyl-CoA + Acetyl-CoA <=> CoA + 3-Oxooctanoyl-CoA (R04747, EC 2.3.1.16). Catalysed by acetyl-CoA acyltransferase: E5206_14375, E5206_14420, E5206_15205.
Step 21: Hexanoyl-CoA => trans-Hex-2-enoyl-CoA. Hexanoyl-CoA + FAD <=> trans-Hex-2-enoyl-CoA + FADH2 (R04751, EC 1.3.3.6, 1.3.8.7). Catalysed by acyl-CoA oxidase: E5206_12820; acyl-CoA dehydrogenase: E5206_12355.
Step 22: trans-Hex-2-enoyl-CoA <=> (S)-Hydroxyhexanoyl-CoA. (S)-Hydroxyhexanoyl-CoA <=> trans-Hex-2-enoyl-CoA + H2O (R04749, EC 4.2.1.17). Catalysed by enoyl-CoA hydratase: E5206_01255.
Step 23: (S)-Hydroxyhexanoyl-CoA <=> 3-Oxohexanoyl-CoA. Reaction R04748. No gene is listed for this step.
Step 24: 3-Oxohexanoyl-CoA <=> Butanoyl-CoA + Acetyl-CoA. Acetyl-CoA + Butanoyl-CoA <=> CoA + 3-Oxohexanoyl-CoA (R01177, EC 2.3.1.16, 2.3.1.9). Catalysed by acetyl-CoA C-acetyltransferase: E5206_01150, E5206_04655, E5206_07000, E5206_12810, E5206_12985, E5206_17495, E5206_14420; acetyl-CoA acyltransferase: E5206_14375, E5206_14420, E5206_15205.
Step 25: Butanoyl-CoA => Crotonoyl-CoA. Butanoyl-CoA + FAD <=> FADH2 + Crotonoyl-CoA (R01175, EC 1.3.3.6, 1.3.8.7). Catalysed by acyl-CoA oxidase: E5206_12820; acyl-CoA dehydrogenase: E5206_12355.
Step 26: Crotonoyl-CoA <=> (S)-3-Hydroxybutanoyl-CoA. (S)-3-Hydroxybutanoyl-CoA <=> Crotonoyl-CoA + H2O (R03026, EC 4.2.1.17). Catalysed by enoyl-CoA hydratase: E5206_01255.
Step 27: (S)-3-Hydroxybutanoyl-CoA <=> Acetoacetyl-CoA. Reaction R01975. No gene is listed for this step.
Step 28: Acetoacetyl-CoA <=> Acetyl-CoA. 2 Acetyl-CoA <=> CoA + Acetoacetyl-CoA (R00238, EC 2.3.1.16, 2.3.1.9). Catalysed by acetyl-CoA C-acetyltransferase: E5206_01150, E5206_04655, E5206_07000, E5206_12810, E5206_12985, E5206_17495, E5206_14420; acetyl-CoA acyltransferase: E5206_14375, E5206_14420, E5206_15205.

Further reactions:
- Hexadecanoic acid <=> Palmitoyl-CoA. ATP + Hexadecanoic acid + CoA <=> AMP + Palmitoyl-CoA + Diphosphate (R01280, EC 6.2.1.3). Catalysed by long-chain-fatty-acid---CoA ligase: E5206_05195, E5206_13350, E5206_13790, E5206_14395, E5206_14515, E5206_15690.
- Glutaryl-CoA => Crotonoyl-CoA. Glutaryl-CoA + FAD <=> FADH2 + Crotonoyl-CoA + CO2 (R02487, EC 1.3.8.6). Catalysed by glutaryl-CoA dehydrogenase: E5206_00620, E5206_01235, E5206_04690, E5206_06730, E5206_13785, E5206_14720, E5206_16660.
- Primary alcohol <=> Aldehyde. Primary alcohol + NAD+ <=> Aldehyde + NADH + H+ (R00623, EC 1.1.1.1). Catalysed by S-(hydroxymethyl)glutathione dehydrogenase / alcohol dehydrogenase: E5206_18195, E5206_18200; alcohol dehydrogenase, propanol-preferring: E5206_01565, adhP (E5206_06505), E5206_12445, E5206_14695.
- Aldehyde <=> Fatty acid. Aldehyde + NAD+ + H2O <=> Fatty acid + NADH + H+ (R00631, EC 1.2.1.3). Catalysed by aldehyde dehydrogenase (NAD+): E5206_02555, E5206_10720, E5206_12420.
- Oxidized rubredoxin => Reduced rubredoxin. 2 Reduced rubredoxin + NAD+ + H+ <=> 2 Oxidized rubredoxin + NADH (R02000, EC 1.18.1.3). Catalysed by 3-phenylpropionate/trans-cinnamate dioxygenase ferredoxin reductase component: E5206_02030, E5206_02460, E5206_02565, E5206_08235, E5206_17095.

Compounds on the reference map, across all species:
CoA; Acetyl-CoA; Aldehyde; Butanoyl-CoA; Palmitoyl-CoA; Fatty acid; Primary alcohol; Acyl-carrier protein; Hexadecanoic acid; Acetoacetyl-CoA; Reduced rubredoxin; Oxidized rubredoxin; Glutarate; Hexadecanal; Glutaryl-CoA; Long-chain fatty acid; 1-Hexadecanol; Crotonoyl-CoA; (S)-3-Hydroxybutanoyl-CoA; Alkane; Lauroyl-CoA; Octanoyl-CoA; Tetradecanoyl-CoA; L-Palmitoylcarnitine; 2-trans-Dodecenoyl-CoA; omega-Hydroxy fatty acid; (R)-3-Hydroxybutanoyl-CoA; alpha-Hydroxy fatty acid; (S)-3-Hydroxyhexadecanoyl-CoA; 3-Oxopalmitoyl-CoA; (S)-3-Hydroxytetradecanoyl-CoA; 3-Oxotetradecanoyl-CoA; (S)-3-Hydroxydodecanoyl-CoA; 3-Oxododecanoyl-CoA; (S)-Hydroxydecanoyl-CoA; 3-Oxodecanoyl-CoA; (S)-3-Hydroxyoctanoyl-CoA; 3-Oxooctanoyl-CoA; (S)-Hydroxyhexanoyl-CoA; 3-Oxohexanoyl-CoA; Hexanoyl-CoA; trans-Hex-2-enoyl-CoA; trans-Hexadec-2-enoyl-CoA; trans-Tetradec-2-enoyl-CoA; Decanoyl-CoA; trans-Dec-2-enoyl-CoA; trans-Oct-2-enoyl-CoA; trans,cis-Lauro-2,6-dienoyl-CoA; cis,cis-3,6-Dodecadienoyl-CoA; Long-chain acyl-[acyl-carrier protein]

Modules complete in this genome:
- beta-Oxidation, acyl-CoA synthesis (M00086)

Related pathways:
- Citrate cycle (TCA cycle); Fatty acid biosynthesis; Glycerolipid metabolism; Glyoxylate and dicarboxylate metabolism; Butanoate metabolism
